Organism: Panicum hallii
Source: MapMan bin assignment (PLAZA 5.0)

Ribonucleoprotein (2):
Pahal.2G458100 Pahal.9G449700

Ribonucleoprotein (2):
Pahal.6G300400, Pahal.2G127400

Ribonucleoprotein (1):
Pahal.2G030200

Ribonucleoprotein (1):
Pahal.7G272100

MapMan bin: RNA processing > organelle machinery > plastidial mRNA stabilisation
Identifier: 16.11.2
Parent bin: RNA processing > organelle machinery
Child terms with annotated genes: RNA processing > organelle machinery > plastidial mRNA stabilisation > ribonucleoprotein (CP29) (2); RNA processing > organelle machinery > plastidial mRNA stabilisation > ribonucleoprotein (CP31) (2); RNA processing > organelle machinery > plastidial mRNA stabilisation > ribonucleoprotein (CP33a) (1); RNA processing > organelle machinery > plastidial mRNA stabilisation > ribonucleoprotein (CP33b) (1)
